Photosynthesis > CAM/C4 photosynthesis > NAD-dependent malate dehydrogenase
Brassica rapa, MapMan bin assignment (PLAZA 5.0)

Identifier: 1.4.2
Parent bin: Photosynthesis > CAM/C4 photosynthesis

Genes assigned to this bin (4):
- BraA10t43497Z
- BraA09t37641Z
- BraA10t42552Z
- BraA08t35595Z
